A KEGG organism pathway
Organism: Leptolyngbya sp. NIES-3755 (Prokaryotes > Bacteria > Cyanobacteriota > Leptolyngbya)
Genes are placed on KEGG's reference pathway by orthology. The organism may not use every step.

## Reactions
- 2-Hydroxymuconate <=> gamma-Oxalocrotonate (R03966, EC 5.3.2.6). Catalysed by 4-oxalocrotonate tautomerase: LEP3755_58920, LEP3755_29140.
- 3-Oxoadipyl-CoA => Succinyl-CoA + Acetyl-CoA. Succinyl-CoA + Acetyl-CoA <=> CoA + 3-Oxoadipyl-CoA (R00829, EC 2.3.1.16). Catalysed by acetyl-CoA acyltransferase: LEP3755_29170.
- 3-Hydroxypimeloyl-CoA => 3-Oxopimeloyl-CoA. 3-Hydroxypimeloyl-CoA + NAD+ <=> 3-Oxopimeloyl-CoA + NADH + H+ (R05305, EC 1.1.1.35). Catalysed by 3-hydroxyacyl-CoA dehydrogenase: LEP3755_29180.
- 3-Oxopimeloyl-CoA => Glutaryl-CoA. 3-Oxopimeloyl-CoA + CoA <=> Glutaryl-CoA + Acetyl-CoA (R05586, EC 2.3.1.16). Catalysed by acetyl-CoA acyltransferase: LEP3755_29170.
- Acetoacetyl-CoA => Acetyl-CoA. 2 Acetyl-CoA <=> CoA + Acetoacetyl-CoA (R00238, EC 2.3.1.16). Catalysed by acetyl-CoA acyltransferase: LEP3755_29170.

This pathway is Benzoate degradation - Leptolyngbya sp. NIES-3755.
KEGG pathway len00362
Class: Metabolism > Xenobiotics biodegradation and metabolism
